Pathway: Fructose and mannose metabolism - Chlamydia muridarum Nigg
KEGG pathway cmu00051
Organism: Chlamydia muridarum Nigg (Prokaryotes > Bacteria > Chlamydiota > Chlamydia)
Derived from the reference map by orthology, which does not show that the pathway is active here.
Class: Metabolism > Carbohydrate metabolism

## Reactions
  D-Mannose 6-phosphate <=> D-Mannose 1-phosphate (R01818, EC 5.4.2.8). Catalysed by phosphomannomutase: TC_0568.
  D-Fructose 6-phosphate => D-Fructose 1,6-bisphosphate. ATP + D-Fructose 6-phosphate <=> ADP + D-Fructose 1,6-bisphosphate (R00756, EC 2.7.1.11). Catalysed by 6-phosphofructokinase 1: pfkA-1 (TC_0477).
  D-Fructose 6-phosphate <=> D-Fructose 1,6-bisphosphate. Diphosphate + D-Fructose 6-phosphate <=> Orthophosphate + D-Fructose 1,6-bisphosphate (R00764, EC 2.7.1.90). Catalysed by diphosphate-dependent phosphofructokinase: pfkA-2 (TC_0479).
  D-Fructose 1,6-bisphosphate <=> D-Glyceraldehyde 3-phosphate. D-Fructose 1,6-bisphosphate <=> Glycerone phosphate + D-Glyceraldehyde 3-phosphate (R01068, EC 4.1.2.13). Catalysed by fructose-bisphosphate aldolase, class I: fbaB (TC_0487).
  D-Glyceraldehyde 3-phosphate <=> Glycerone phosphate (R01015, EC 5.3.1.1). Catalysed by triosephosphate isomerase (TIM): tpi (TC_0604).
  D-Fructose 1-phosphate <=> Glycerone phosphate + D-Glyceraldehyde (R02568, EC 4.1.2.13). Catalysed by fructose-bisphosphate aldolase, class I: fbaB.
